Glycogen biosynthesis in Callorhinchus milii

Class: Glycan biosynthesis. Proteins placed by automatic annotation (unreviewed entries).

Member: glycogen(starch) synthase (EC 2.4.1.11). Genes: V9KJN4, V9KTP2, ENSCMIG00000011771.1 (A0A4W3IA67), gys2 (A0A4W3J8B8), ENSCMIG00000018619.1 (A0A4W3K2S9)
  [(1->4)-alpha-D-glucosyl](n) + UDP-alpha-D-glucose = [(1->4)-alpha-D-glucosyl](n+1) + UDP + H(+) [RHEA:18549]
Member: UTP--glucose-1-phosphate uridylyltransferase (EC 2.7.7.9). Genes: K4G0R1, V9KJA1, V9L0K5, ugp2b (A0A4W3GI66)
  alpha-D-glucose 1-phosphate + UTP + H(+) = UDP-alpha-D-glucose + diphosphate [RHEA:19889]
